One subsystem of AGORA2 Porphyromonas endodontalis ATCC 35406, a genome-scale metabolic model of Porphyromonas endodontalis ATCC 35406, version 2.01: 9 reactions and 7 genes.
Reactions are grouped by the subsystem they have in other AGORA2 strains.

1. glutamate racemase, EC 5.1.1.3
   D-Glutamate <=> L-glutamate  (cytoplasm)
   Genes: 553175.3.1719.peg

2. 4-aminobutyrate transaminase, EC 2.6.1.19
   4-Aminobutanoate + 2-Oxoglutarate <=> L-glutamate + Succinic semialdehyde  (cytoplasm)

3. glutamate dehydrogenase (NAD), EC 1.4.1.4
   L-glutamate + H2O + NAD+ => 2-Oxoglutarate + H+ + NADH + Ammonium  (cytoplasm)
   Genes: 553175.3.307_6.peg

4. glutamate dehydrogenase (NADP), EC 1.4.1.4
   L-glutamate + H2O + NADP+ <=> 2-Oxoglutarate + H+ + NADPH + Ammonium  (cytoplasm)
   Genes: 553175.3.307_2.peg

5. L-Glutamate:NADP+ oxidoreductase (transaminating), EC 1.4.1.13
   2 L-glutamate + NADP+ <=> 2-Oxoglutarate + L-glutamine + H+ + NADPH  (cytoplasm)
   Genes: unknown gene and g.2242.peg.1488

6. glutamate synthase (NADH2), EC 1.4.1.13
   2-Oxoglutarate + L-glutamine + H+ + NADH => 2 L-glutamate + NAD+  (cytoplasm)
   Genes: 553175.3.852_2.peg

7. glutamate synthase (NADPH), EC 1.4.1.13
   2-Oxoglutarate + L-glutamine + H+ + NADPH => 2 L-glutamate + NADP+  (cytoplasm)
   Genes: 553175.3.peg.852

8. 1-pyrroline-5-carboxylate dehydrogenase, EC 1.5.1.12
   1-Pyrroline-5-carboxylate + 2 H2O + NAD+ => L-glutamate + H+ + NADH  (cytoplasm)
   Genes: g.2242.peg.733

9. 1-pyrroline-5-carboxylate dehydrogenase, EC 1.5.1.12
   L-Glutamate 5-semialdehyde + H2O + NAD+ => L-glutamate + 2 H+ + NADH  (cytoplasm)
   Genes: g.2242.peg.733

Subsystem: Glutamate metabolism